Streptomyces rochei LJ65
========================

Carbohydrate-active enzymes of this genome, by CAZy family (locus or protein name [GenBank protein]).
Taxonomy ID: 1928
Lineage: cellular organisms; Bacteria; Bacillati; Actinomycetota; Actinomycetes; Kitasatosporales; Streptomycetaceae; Streptomyces; group; Streptomyces rochei
Glycoside Hydrolases (GH) in 133 proteins; GlycosylTransferases (GT) in 73 proteins; Polysaccharide Lyases (PL) in 9 proteins; Carbohydrate Esterases (CE) in 17 proteins; Auxiliary Activitys (AA) in 6 proteins; Carbohydrate-Binding Modules (CBM) in 63 proteins

GH1
  ACR31U_34040 [XZQ44738.1]
  ACR31U_13585 [XZQ40912.1]
  ACR31U_05140 [XZQ39345.1]
  ACR31U_02730 [XZQ38892.1]
  ACR31U_12230 [XZQ40659.1]
GH2
  ACR31U_31045 [XZQ44162.1]
  ACR31U_34685 [XZQ44861.1]
  ACR31U_02950 [XZQ38934.1]
  ACR31U_29125 [XZQ43812.1]
GH3
  ACR31U_11690 [XZQ40558.1]
  ACR31U_25960 [XZQ43221.1]
  ACR31U_04870 [XZQ39293.1]
  ACR31U_13360 [XZQ40870.1]
  ACR31U_24075 [XZQ42866.1]
  ACR31U_05715 [XZQ39457.1]
  ACR31U_27295 [XZQ43469.1]
  ACR31U_34065 [XZQ44742.1]
GH4
  ACR31U_29980 [XZQ43972.1]
  ACR31U_12855 [XZQ40773.1]
GH5
  ACR31U_31100 [XZQ44173.1]
  ACR31U_02500 [XZQ38850.1]
GH5+CBM2
  ACR31U_32950 [XZQ44529.1]
GH6
  ACR31U_06990 [XZQ44955.1]
  ACR31U_13835 [XZQ40957.1]
GH10+CBM13
  ACR31U_26820 [XZQ43378.1]
GH10+CBM2
  ACR31U_32280 [XZQ44401.1]
GH11+CBM2
  ACR31U_11230 [XZQ40473.1]
GH12
  ACR31U_25990 [XZQ43227.1]
GH12+CBM2
  ACR31U_05760 [XZQ39465.1]
GH13
  ACR31U_09510 [XZQ40156.1]
  ACR31U_24885 (TreS) [XZQ43019.1]
  ACR31U_18715 [XZQ41855.1]
  ACR31U_30785 [XZQ44115.1]
  ACR31U_03795 [XZQ39093.1]
  ACR31U_24890 [XZQ43020.1]
  ACR31U_27565 (TreY) [XZQ43521.1]
  ACR31U_03800 (TreS) [XZQ39094.1]
  ACR31U_10950 [XZQ40418.1]
  ACR31U_10940 [XZQ40416.1]
GH13+CBM41+CBM41+CBM48+GH13
  ACR31U_10935 (PulA) [XZQ40415.1]
GH15
  ACR31U_08905 [XZQ40041.1]
  ACR31U_08605 [XZQ44974.1]
GH16+CBM13
  ACR31U_31685 [XZQ44286.1]
GH16+CBM6
  ACR31U_29965 [XZQ43971.1]
GH18
  ACR31U_21025 [XZQ42291.1]
  ACR31U_12080 [XZQ40632.1]
  ACR31U_06890 (fragment) [XZQ39681.1]
GH18+CBM5
  ACR31U_06965 [XZQ39694.1]
GH20
  ACR31U_13520 [XZQ40901.1]
  ACR31U_22440 [XZQ45095.1]
  ACR31U_14320 [XZQ41047.1]
GH23
  ACR31U_16930 [XZQ41536.1]
GH25
  ACR31U_24980 [XZQ43038.1]
  ACR31U_32750 [XZQ44489.1]
  ACR31U_24260 [XZQ42901.1]
GH26
  ACR31U_21180 [XZQ42321.1]
GH30+CBM13
  ACR31U_03390 [XZQ39016.1]
GH31
  ACR31U_06660 [XZQ39638.1]
  ACR31U_25995 [XZQ43228.1]
  ACR31U_05120 (YicI) [XZQ39341.1]
GH33
  ACR31U_29590 [XZQ43900.1]
GH35
  ACR31U_11780 [XZQ40576.1]
  ACR31U_33515 [XZQ44638.1]
  ACR31U_01835 [XZQ38725.1]
GH38
  ACR31U_31110 [XZQ44175.1]
GH42
  ACR31U_25980 [XZQ43225.1]
  ACR31U_03385 [XZQ39015.1]
  ACR31U_04805 [XZQ39281.1]
GH43
  ACR31U_11770 [XZQ40574.1]
  ACR31U_11790 [XZQ40578.1]
  ACR31U_27800 [XZQ43566.1]
GH43+CBM91
  ACR31U_09205 [XZQ44977.1]
  ACR31U_01910 [XZQ38737.1]
GH43+GH43
  ACR31U_09170 [XZQ40094.1]
GH46
  ACR31U_09950 [XZQ40239.1]
GH51
  ACR31U_07645 [XZQ39819.1]
  ACR31U_11785 (ArfA) [XZQ40577.1]
GH64
  ACR31U_02725 [XZQ38891.1]
  ACR31U_32070 [XZQ44359.1]
GH65
  ACR31U_32565 [XZQ44452.1]
  ACR31U_32045 [XZQ44354.1]
GH74+CBM2
  ACR31U_29550 [XZQ43893.1]
GH75
  ACR31U_04680 [XZQ39257.1]
GH77
  ACR31U_12830 (MalQ) [XZQ40768.1]
GH85
  ACR31U_31105 [XZQ44174.1]
GH92
  ACR31U_27115 [XZQ43435.1]
GH93+CBM13
  ACR31U_34680 [XZQ44860.1]
GH95
  ACR31U_25985 [XZQ43226.1]
GH101+CBM32
  ACR31U_33505 [XZQ44636.1]
GH109
  ACR31U_33120 [XZQ44562.1]
GH114
  ACR31U_33010 [XZQ44540.1]
  ACR31U_10750 [XZQ40379.1]
GH135
  ACR31U_33015 [XZQ44541.1]
GH154
  ACR31U_32330 [XZQ44411.1]
GH171
  ACR31U_08200 [XZQ39916.1]
GH176
  ACR31U_26545 [XZQ43323.1]
GH178
  ACR31U_11355 [XZQ40495.1]
GH184
  ACR31U_23570 [XZQ42772.1]
GHnc
  ACR31U_27090 (fragment) [XZQ43430.1]
  ACR31U_21205 (fragment) [XZQ42325.1]
  ACR31U_04235 [XZQ39176.1]
  ACR31U_15285 (fragment) [XZQ41230.1]
  ACR31U_23220 [XZQ42704.1]
  ACR31U_13175 [XZQ40834.1]
  ACR31U_08765 [XZQ40014.1]
  ACR31U_09820 [XZQ40214.1]
  ACR31U_11400 [XZQ40503.1]
  ACR31U_03135 [XZQ38967.1]
  ACR31U_23765 [XZQ42808.1]
  ACR31U_22235 [XZQ42515.1]
  ACR31U_33075 [XZQ44553.1]
GHnc+CBM50
  ACR31U_15030 [XZQ41181.1]
  ACR31U_31020 [XZQ44157.1]
GT1
  ACR31U_27605 [XZQ43529.1]
  ACR31U_30930 [XZQ44142.1]
  ACR31U_01335 [XZQ38631.1]
GT2
  ACR31U_12545 [XZQ40714.1]
  ACR31U_21505 [XZQ42375.1]
  ACR31U_22965 [XZQ42655.1]
  ACR31U_13825 [XZQ40955.1]
  ACR31U_06860 [XZQ39675.1]
  ACR31U_04600 [XZQ39242.1]
  ACR31U_22955 [XZQ42653.1]
  ACR31U_14500 [XZQ41082.1]
  ACR31U_28110 [XZQ43625.1]
  ACR31U_22525 [XZQ42572.1]
  ACR31U_08360 [XZQ39945.1]
  ACR31U_14490 [XZQ41080.1]
  ACR31U_17460 [XZQ41620.1]
  ACR31U_34350 [XZQ44798.1]
  ACR31U_12550 [XZQ40715.1]
  ACR31U_22515 [XZQ42570.1]
  ACR31U_14495 [XZQ41081.1]
  ACR31U_28115 [XZQ43626.1]
  ACR31U_14795 [XZQ41137.1]
  ACR31U_04955 [XZQ39310.1]
  ACR31U_21190 [XZQ42323.1]
  ACR31U_18200 [XZQ41760.1]
  ACR31U_28485 [XZQ43694.1]
  ACR31U_28070 [XZQ43618.1]
GT2+GT2
  ACR31U_27200 [XZQ43450.1]
GT4
  ACR31U_07325 [XZQ39765.1]
  ACR31U_06805 [XZQ39664.1]
  ACR31U_28085 [XZQ43621.1]
  ACR31U_13135 [XZQ40827.1]
  ACR31U_29865 [XZQ45156.1]
  ACR31U_13160 [XZQ40831.1]
  ACR31U_08615 [XZQ39989.1]
  ACR31U_10520 [XZQ40336.1]
  ACR31U_31035 (GlgA) [XZQ44160.1]
  ACR31U_33040 (PelF) [XZQ44546.1]
  ACR31U_06800 [XZQ39663.1]
  ACR31U_11365 [XZQ40497.1]
  ACR31U_12555 [XZQ40716.1]
  ACR31U_28090 [XZQ43622.1]
  ACR31U_23750 [XZQ42805.1]
  ACR31U_16605 (MshA) [XZQ41474.1]
GT9
  ACR31U_03640 (fragment) [XZQ39064.1]
  ACR31U_28080 [XZQ43620.1]
  ACR31U_28105 [XZQ45139.1]
GT20
  ACR31U_16235 [XZQ41407.1]
GT28
  ACR31U_05445 (fragment) [XZQ44944.1]
  ACR31U_10265 (MurG) [XZQ40292.1]
GT35
  ACR31U_24895 [XZQ43021.1]
GT39
  ACR31U_15305 [XZQ41234.1]
GT51
  ACR31U_14080 [XZQ41003.1]
  ACR31U_17955 [XZQ41715.1]
  ACR31U_19570 [XZQ42018.1]
  ACR31U_23260 [XZQ45103.1]
GT81
  ACR31U_14555 [XZQ41093.1]
  ACR31U_16230 [XZQ41406.1]
GT87
  ACR31U_11430 [XZQ40509.1]
GT119
  ACR31U_24330 [XZQ42915.1]
  ACR31U_10270 (FtsW) [XZQ40293.1]
  ACR31U_18360 [XZQ41789.1]
  ACR31U_12605 (RodA) [XZQ40726.1]
GT121
  ACR31U_13145 [XZQ40829.1]
GTnc
  ACR31U_19780 [XZQ42055.1]
  ACR31U_30335 [XZQ45161.1]
  ACR31U_08470 [XZQ39966.1]
  ACR31U_22695 [XZQ42603.1]
  ACR31U_21500 [XZQ42374.1]
  ACR31U_08365 [XZQ39946.1]
  ACR31U_14725 [XZQ41123.1]
PL1
  ACR31U_13750 [XZQ40943.1]
  ACR31U_09185 [XZQ40097.1]
PL3
  ACR31U_05365 [XZQ39389.1]
  ACR31U_09165 [XZQ40093.1]
PL8
  ACR31U_25350 [XZQ43110.1]
PL11
  ACR31U_29540 [XZQ43891.1]
PL26
  ACR31U_07385 [XZQ39775.1]
PL27
  ACR31U_28925 [XZQ43772.1]
CE1
  ACR31U_33710 [XZQ44676.1]
CE4
  ACR31U_28055 [XZQ43615.1]
  ACR31U_31170 [XZQ44186.1]
  ACR31U_33925 [XZQ44715.1]
  ACR31U_05460 [XZQ39407.1]
CE4+CBM2
  ACR31U_11225 [XZQ40472.1]
CE4+GT2
  ACR31U_21035 [XZQ42293.1]
  ACR31U_14400 [XZQ41063.1]
CE7
  ACR31U_04750 [XZQ39270.1]
CE8
  ACR31U_09180 [XZQ40096.1]
CE9
  ACR31U_16260 (NagA) [XZQ41411.1]
CE12
  ACR31U_09190 [XZQ40098.1]
  ACR31U_27805 [XZQ43567.1]
  ACR31U_27205 [XZQ43451.1]
CE14
  ACR31U_01610 [XZQ38682.1]
  ACR31U_22880 (McA) [XZQ42638.1]
  ACR31U_23530 (MshB) [XZQ42764.1]
AA10
  ACR31U_13805 [XZQ40952.1]
  ACR31U_32450 [XZQ44433.1]
  ACR31U_08410 [XZQ39955.1]
  ACR31U_02690 [XZQ38884.1]
AA10+CBM2
  ACR31U_05765 [XZQ39466.1]
AA10+CBM5
  ACR31U_04365 [XZQ39202.1]
CBM2
  ACR31U_13895 [XZQ40968.1]
CBM2+GH18
  ACR31U_24595 [XZQ42963.1]
CBM2+GH48
  ACR31U_29555 [XZQ43894.1]
CBM2+GH5
  ACR31U_02420 [XZQ38835.1]
CBM2+GH6
  ACR31U_29560 [XZQ43895.1]
CBM4+GH9
  ACR31U_31800 [XZQ44308.1]
CBM6
  ACR31U_29670 [XZQ43916.1]
CBM6+CBM13
  ACR31U_32940 [XZQ44527.1]
CBM12
  ACR31U_21560 [XZQ42385.1]
  ACR31U_31515 [XZQ44253.1]
  ACR31U_18385 [XZQ41792.1]
CBM12+GH19
  ACR31U_04160 [XZQ39162.1]
CBM13
  ACR31U_02005 [XZQ38755.1]
  ACR31U_32945 [XZQ44528.1]
  ACR31U_12275 [XZQ45010.1]
CBM13+GH62
  ACR31U_26825 [XZQ43379.1]
CBM16+GH18
  ACR31U_25915 [XZQ43212.1]
  ACR31U_23095 [XZQ42681.1]
CBM32+CBM32+CBM32+GH87
  ACR31U_30810 [XZQ44120.1]
CBM32+CBM32+GH87
  ACR31U_04850 [XZQ39290.1]
CBM32+GH158+CBM32
  ACR31U_34075 [XZQ44744.1]
CBM32+GH55
  ACR31U_34080 [XZQ44745.1]
CBM35
  ACR31U_16270 [XZQ41413.1]
  ACR31U_33175 [XZQ44573.1]
CBM35+PL9
  ACR31U_23065 [XZQ42675.1]
CBM48+GH13
  ACR31U_03810 (GlgB) [XZQ39096.1]
  ACR31U_24935 (GlgX) [XZQ43029.1]
  ACR31U_03780 (GlgX) [XZQ39090.1]
  ACR31U_27545 (TreZ) [XZQ43517.1]
  ACR31U_27570 (GlgX) [XZQ43522.1]
  ACR31U_24875 (GlgB) [XZQ43017.1]
CBM50
  ACR31U_30420 [XZQ44054.1]
  ACR31U_15035 [XZQ41182.1]
  ACR31U_16420 [XZQ41442.1]
CBM61+GH53
  ACR31U_04800 [XZQ39280.1]
CBMnc
  ACR31U_16375 [XZQ41433.1]
  ACR31U_14900 [XZQ41158.1]
  ACR31U_31815 [XZQ44311.1]
  ACR31U_31425 [XZQ44235.1]
  ACR31U_20725 [XZQ42232.1]
  ACR31U_17020 [XZQ41551.1]